EMBL GEMs Desulfotomaculum putei DSM 12395: Transport
Organism: Desulfotomaculum putei DSM 12395
51 reactions and 49 genes.
The model file names no subsystems; reactions are grouped by the subsystem or pathway that their identifiers have in BiGG, VMH, KEGG or MetaCyc, so a group may be only a fragment of its pathway.

reaction | equation | compartment | EC | gene rule | PMID
2PGLYCt6: 2 Phosphoglycolate transport inout via proton symport | H+ [extracellular space] + 2-Phosphoglycolate [extracellular space] ⇌ 2-Phosphoglycolate [cytosol] + H+ [cytosol] | several | - | - | -
5MTRt2: 5 Methylthio D ribose transport inout via proton symport | 5-Methylthio-D-ribose [extracellular space] + H+ [extracellular space] ⇌ 5-Methylthio-D-ribose [cytosol] + H+ [cytosol] | several | - | - | -
ABZtex: 4 aminobenzoate extracellular to cytosol | 4-Aminobenzoate [extracellular space] ⇌ 4-Aminobenzoate [cytosol] | several | - | - | -
ALAabc: L-alanine transport via ABC system | ATP [cytosol] + H2O [cytosol] + L-Alanine [extracellular space] → ADP [cytosol] + L-Alanine [cytosol] + H+ [cytosol] + Phosphate [cytosol] | several | - | WP_073240067.1 and WP_073240068.1 and WP_073240069.1 and WP_073240070.1 and WP_073240071.1 | -
BALAt2r: Beta Alanine transport in via proton symport | Beta-Alanine [extracellular space] + H+ [extracellular space] → Beta-Alanine [cytosol] + H+ [cytosol] | several | - | WP_073236720.1 | -
BTDt_RR: R R  butanediol transport | R R 2 3 Butanediol [cytosol] ⇌ R R 2 3 Butanediol [extracellular space] | several | - | - | -
CA2abc1: Calcium efflux  via ABC system | ATP [cytosol] + Calcium [cytosol] + H2O [cytosol] → ADP [cytosol] + H+ [cytosol] + Phosphate [cytosol] + Calcium [extracellular space] | several | 3.6.3, 3.6.3.8 | WP_073234371.1 | -
CD2abc1: Cadmium transport out via ABC system | ATP [cytosol] + Cadmium [cytosol] + H2O [cytosol] → ADP [cytosol] + H+ [cytosol] + Phosphate [cytosol] + Cadmium [extracellular space] | several | 3.6.3.46 | WP_073239533.1 | -
CHLabc: Choline transport via ABC system | ATP [cytosol] + H2O [cytosol] + Choline [extracellular space] → ADP [cytosol] + Choline [cytosol] + H+ [cytosol] + Phosphate [cytosol] | several | - | WP_073238332.1 and WP_084127672.1 | -
Cut1: Copper export via ATPase | ATP [cytosol] + Cu2+ [cytosol] + H2O [cytosol] → ADP [cytosol] + H+ [cytosol] + Phosphate [cytosol] + Cu2+ [extracellular space] | several | 3.6.3.4 | WP_073234587.1 | -
CYSGLYt2ir: Cys Gly transport in via symport | Cys-Gly [extracellular space] + H+ [extracellular space] → Cys-Gly [cytosol] + H+ [cytosol] | several | - | - | -
FE2abc: Iron (II) transport via ABC system | ATP [cytosol] + H2O [cytosol] + Fe2+ [extracellular space] → ADP [cytosol] + Fe2+ [cytosol] + H+ [cytosol] + Phosphate [cytosol] | several | - | WP_073235203.1 or WP_073235574.1 | -
GALTpts: Galactitol transport via PEP:Pyr PTS | Phosphoenolpyruvate [cytosol] + Galactitol [extracellular space] → Galactitol 1-phosphate [cytosol] + Pyruvate [cytosol] | several | - | - | -
GLCabc: D-glucose transport via ABC system | ATP [cytosol] + H2O [cytosol] + D-Glucose [extracellular space] → ADP [cytosol] + D-Glucose [cytosol] + H+ [cytosol] + Phosphate [cytosol] | several | 3.6.3.17 | WP_073235840.1 and WP_073235848.1 and WP_073235853.1 | -
GLCURt2r: D-glucuronate transport via proton symport, reversible | D-Glucuronate [extracellular space] + H+ [extracellular space] ⇌ D-Glucuronate [cytosol] + H+ [cytosol] | several | - | - | -
GLUabc: L-glutamate transport via ABC system | ATP [cytosol] + H2O [cytosol] + L-Glutamate [extracellular space] → ADP [cytosol] + L-Glutamate [cytosol] + H+ [cytosol] + Phosphate [cytosol] | several | 3.6.3.21 | WP_073235718.1 and WP_073235721.1 | -
GLYBabc: Glycine betaine transport via ABC system | ATP [cytosol] + H2O [cytosol] + Glycine betaine [extracellular space] → ADP [cytosol] + Glycine betaine [cytosol] + H+ [cytosol] + Phosphate [cytosol] | several | - | WP_073238332.1 and WP_084127672.1 | -
GLYBt2r: Glycine betaine transport via proton symport, reversible | Glycine betaine [extracellular space] + H+ [extracellular space] ⇌ Glycine betaine [cytosol] + H+ [cytosol] | several | - | - | -
GLYCt1: Glycerol transport via uniport (facilitated diffusion) | Glycerol [extracellular space] → Glycerol [cytosol] | several | - | WP_073239726.1 | -
HGt: Mercury transport | Hg2+ [extracellular space] ⇌ Hg2+ [cytosol] | several | - | WP_073239112.1 | -
HISt2r: L histidine reversible transport via proton symport | H+ [extracellular space] + L-Histidine [extracellular space] ⇌ H+ [cytosol] + L-Histidine [cytosol] | several | - | WP_073236616.1 | -
HPACt2r: Ydroxyphenylacetate transport in via proton symporter | H+ [extracellular space] + 4-Hydroxyphenylacetate [extracellular space] ⇌ H+ [cytosol] + 4-Hydroxyphenylacetate [cytosol] | several | - | - | -
ILEabc: L-isoleucine transport via ABC system | ATP [cytosol] + H2O [cytosol] + L-Isoleucine [extracellular space] → ADP [cytosol] + H+ [cytosol] + L-Isoleucine [cytosol] + Phosphate [cytosol] | several | - | WP_073240067.1 and WP_073240068.1 and WP_073240069.1 and WP_073240070.1 and WP_073240071.1 | -
LEUabc: L-leucine transport via ABC system | ATP [cytosol] + H2O [cytosol] + L-Leucine [extracellular space] → ADP [cytosol] + H+ [cytosol] + L-Leucine [cytosol] + Phosphate [cytosol] | several | - | WP_073240067.1 and WP_073240068.1 and WP_073240069.1 and WP_073240070.1 and WP_073240071.1 | -
MALt10: Malate HNa lactate antiporter | L-Lactate [cytosol] + Sodium [cytosol] + 2 H+ [extracellular space] + L-Malate [extracellular space] → 2 H+ [cytosol] + L-Malate [cytosol] + L-Lactate [extracellular space] + Sodium [extracellular space] | several | - | WP_073234217.1 | -
MALTabc: Maltose transport via ABC system | ATP [cytosol] + H2O [cytosol] + Maltose [extracellular space] → ADP [cytosol] + H+ [cytosol] + Maltose [cytosol] + Phosphate [cytosol] | several | 3.6.3.19 | WP_073235840.1 and WP_073235848.1 and WP_073235853.1 | -
MALTHPabc | ATP [cytosol] + H2O [cytosol] + Maltoheptaose [extracellular space] → ADP [cytosol] + H+ [cytosol] + Maltoheptaose [cytosol] + Phosphate [cytosol] | several | - | WP_073235840.1 and WP_073235848.1 and WP_073235853.1 | -
METabc: L-methionine transport via ABC system | ATP [cytosol] + H2O [cytosol] + L-Methionine [extracellular space] → ADP [cytosol] + H+ [cytosol] + L-Methionine [cytosol] + Phosphate [cytosol] | several | - | WP_073235360.1 and WP_073235365.1 and WP_073235627.1 | -
MGt5: Magnesium transport in/out via permease (no H+) | Magnesium [extracellular space] → Magnesium [cytosol] | several | - | WP_073238782.1 or WP_073239601.1 or WP_084127770.1 | -
MNabc: Manganese transport via ABC system | ATP [cytosol] + H2O [cytosol] + Mn2+ [extracellular space] → ADP [cytosol] + H+ [cytosol] + Mn2+ [cytosol] + Phosphate [cytosol] | several | 3.6.3.35 | WP_073236878.1 and WP_073236880.1 | -
MOBDabc: Molybdate transport via ABC system | ATP [cytosol] + H2O [cytosol] + Molybdate [extracellular space] → ADP [cytosol] + H+ [cytosol] + Molybdate [cytosol] + Phosphate [cytosol] | several | 3.6.3.29 | WP_073234679.1 and WP_073234682.1 and WP_073239301.1 | -
NIabc: Nickel transport via ABC system | ATP [cytosol] + H2O [cytosol] + Nickel [extracellular space] → ADP [cytosol] + H+ [cytosol] + Nickel [cytosol] + Phosphate [cytosol] | several | 3.6.3.24 | WP_073239478.1 | -
OAO5t3pp: O-antigen unit (O5) translocase | H+ [periplasm] + Undecaprenyl diphosphate galactose-rhamnose-mannose-abequose-acetyl [cytosol] → H+ [cytosol] + Undecaprenyl diphosphate galactose-rhamnose-mannose-abequose-acetyl [periplasm] | several | - | - | -
OAO5t3ex: O-antigen unit (O5) translocase | Undecaprenyl diphosphate galactose-rhamnose-mannose-abequose-acetyl [periplasm] → Undecaprenyl diphosphate galactose-rhamnose-mannose-abequose-acetyl [extracellular space] | several | - | - | -
PACt2r | H+ [extracellular space] + Phenylacetic acid [extracellular space] ⇌ H+ [cytosol] + Phenylacetic acid [cytosol] | several | - | - | -
PIabc: Phosphate transport via ABC system | ATP [cytosol] + H2O [cytosol] + Phosphate [extracellular space] → ADP [cytosol] + H+ [cytosol] + 2 Phosphate [cytosol] | several | 3.6.3.27 | WP_073235664.1 or (WP_073235664.1 and WP_073237680.1 and WP_073237682.1 and WP_073237685.1) | -
PIt7: Phosphate transport in/out via three Na+ symporter | 3 Sodium [extracellular space] + Phosphate [extracellular space] → 3 Sodium [cytosol] + Phosphate [cytosol] | several | - | WP_073235158.1 | -
PROabc: L-proline transport via ABC system | ATP [cytosol] + H2O [cytosol] + L-Proline [extracellular space] → ADP [cytosol] + H+ [cytosol] + Phosphate [cytosol] + L-Proline [cytosol] | several | - | WP_073238332.1 and WP_084127672.1 | -
RAFFINt2: Raffinose transport in via proton symport | H+ [extracellular space] + Raffinose [extracellular space] → H+ [cytosol] + Raffinose [cytosol] | several | - | - | -
RIBabc: D-ribose transport via ABC system | ATP [cytosol] + H2O [cytosol] + D-Ribose [extracellular space] → ADP [cytosol] + H+ [cytosol] + Phosphate [cytosol] + D-Ribose [cytosol] | several | 3.6.3.17 | WP_073235840.1 and WP_073235848.1 and WP_073235853.1 | -
SO4t2: Sulfate transport in via proton symport | H+ [extracellular space] + Sulfate [extracellular space] → H+ [cytosol] + Sulfate [cytosol] | several | - | WP_073238077.1 or WP_073239343.1 | -
St: Sulfur diffusion | Sulfur [extracellular space] ⇌ Sulfur [cytosol] | several | - | none (spontaneous) | -
TREabc: Trehalose  transport via ABC system | ATP [cytosol] + H2O [cytosol] + Trehalose [extracellular space] → ADP [cytosol] + H+ [cytosol] + Phosphate [cytosol] + Trehalose [cytosol] | several | - | WP_073235840.1 and WP_073235848.1 and WP_073235853.1 | -
TRPt2r: L tryptophan reversible transport via proton symport | H+ [extracellular space] + L-Tryptophan [extracellular space] ⇌ H+ [cytosol] + L-Tryptophan [cytosol] | several | - | WP_073238458.1 | -
TTDCAt2pp: Tetradecanoate transport via proton symport | H+ [periplasm] + Tetradecanoate (n-C14:0) [periplasm] → H+ [cytosol] + Tetradecanoate (n-C14:0) [cytosol] | several | - | - | -
URAt2: Uracil transport in via proton symport | H+ [extracellular space] + Uracil [extracellular space] → H+ [cytosol] + Uracil [cytosol] | several | - | WP_073236854.1 | -
VALabc: L-valine transport via ABC system | ATP [cytosol] + H2O [cytosol] + L-Valine [extracellular space] → ADP [cytosol] + H+ [cytosol] + Phosphate [cytosol] + L-Valine [cytosol] | several | - | WP_073240067.1 and WP_073240068.1 and WP_073240069.1 and WP_073240070.1 and WP_073240071.1 | -
XYLabc: D-xylose transport via ABC system | ATP [cytosol] + H2O [cytosol] + D-Xylose [extracellular space] → ADP [cytosol] + H+ [cytosol] + Phosphate [cytosol] + D-Xylose [cytosol] | several | - | WP_073235840.1 and WP_073235848.1 and WP_073235853.1 | -
ZNabc: Zinc transport via ABC system | ATP [cytosol] + H2O [cytosol] + Zinc [extracellular space] → ADP [cytosol] + H+ [cytosol] + Phosphate [cytosol] + Zinc [cytosol] | several | 3.6.3.5 | WP_073236878.1 and WP_073236880.1 | -
COabc: Cobalt transport via ABC system | ATP [cytosol] + H2O [cytosol] + Co2+ [extracellular space] → ADP [cytosol] + Co2+ [cytosol] + H+ [cytosol] + Phosphate [cytosol] | several | - | (WP_073234796.1 and WP_073234799.1 and WP_073235188.1) or (WP_073237175.1 and WP_073237178.1 and WP_073237181.1) | -
COBALTt5: Cobalt (Co+2) transport via diffusion (extracellular to cytoplasm) | Co2+ [cytosol] ⇌ Co2+ [extracellular space] | several | - | WP_073238782.1 | -